Gluconeogenesis in Leptotrichia trevisanii

Class: Carbohydrate biosynthesis. Proteins placed by automatic annotation (unreviewed entries).

Member: glucose-6-phosphate isomerase (EC 5.3.1.9). Genes: pgi (JMUB3870_2528, A0A510K958)
  alpha-D-glucose 6-phosphate = beta-D-fructose 6-phosphate [RHEA:11816]
Member: triose-phosphate isomerase (EC 5.3.1.1). Genes: tpiA (JMUB3870_0638, A0A510K3X7)
  D-glyceraldehyde 3-phosphate = dihydroxyacetone phosphate [RHEA:18585]
Member: phosphoenolpyruvate carboxykinase (ATP) (EC 4.1.1.49). Genes: pckA (JMUB3870_0041, A0A510JX23)
  oxaloacetate + ATP = phosphoenolpyruvate + ADP + CO2 [RHEA:18617]
